Integrin-mediated cell adhesion
Organism: Pan troglodytes. WikiPathways WP185.
This pathway was inferred from Homo sapiens pathway WP185.gpml (WP185_r136990) with a 96.0% conversion rate.
Classified as: integrin mediated signaling pathway

Integrins are receptors that mediate attachment between a cell and the tissues surrounding it, which may be other cells or the extracellular matrix (ECM). They also play a role in cell signaling and thereby define cellular shape, mobility, and regulate the cell cycle.

Description reference: Wikipedia

Proteins on this pathway have targeted assays available via the CPTAC Assay Portal

How the pathway is wired:
- SORBS1 -- VCL
- ZYX -- VASP
- TNS1 -- VCL
- ITGB -- ACTN
- ITGB -- TLN1
- ITGB -- (CAV2, CAV3, CAV1)
- ITGB -- SHC1
- TLN1 -- PTK2
- TLN1 -- CAPNS1
- PTK2 leads to BCAR1
- PTK2 leads to PIK3R2
- BCAR1 leads to CRK
- CRK leads to RAPGEF1
- RAPGEF1 leads to MAPK10 (catalysed by (RAP1A, RAP1B))
- MAPK10 leads to cell maintenance (dashed line)
- CDC42 leads to PAK
- PAK leads to MAPK10
- PAK -- ARHGEF7
- PXN leads to BCAR1
- PXN leads to GIT2
- PXN -- PTK2
- GIT2 leads to ARHGEF7
- RAC2 leads to PAK
- RAC2 leads to cell motility (dashed line)
- CAPN leads to SRC
- SRC leads to PTK2
- PTK2 leads to MEK
- MEK leads to ERK
- ERK leads to MYLK2
- ERK leads to cell proliferation (dashed line)
- MYLK2 leads to MYO
- MYO -- F-actin
- (PIK3R2, p110) leads to [Phosphatidylinositol signaling system]
- (PIK3R2, p110) leads to (AKT3, AKT2, AKT1)
- [Phosphatidylinositol signaling system] leads to (VAV3, VAV2)
- [Phosphatidylinositol signaling system] leads to PDPK1
- PDPK1 leads to (AKT3, AKT2, AKT1)
- (AKT3, AKT2, AKT1) leads to cell maintenance (dashed line)
- ptr-mir-34c (MIR34C) leads to CAV1 (PMID 19461653)
- RHO leads to PI5K
- RHO leads to MYPN (catalysed by (ROCK1, ROCK2))
- PI5K leads to [Phosphatidylinositol signaling system]
- MYPN leads to MYO
- GRB2 leads to SOS1
- SOS1 leads to HRAS
- HRAS leads to RAF
- RAF leads to MEK

Also drawn, without a connecting line: DOCK1; SRC; CSK; RAC1; ILK; RAC3; SHC3; FYN; RAF1; MAP2K1; MAPK1; BRAF; MAP2K2; MAPK4; ARAF; MAP2K3; MAPK6; MAP2K5; MAPK7; MAP2K6; MAPK12; ITGA1; ITGA7; ITGAE; ITGB1; ITGB7; SEPP1; PAK1; CAPN1; CAPN7; ITGA2; ITGA8; ITGAD; ITGB2; ITGB8; PAK2; CAPN2; CAPN9; ITGA3; ITGA9; ITGAL; EFCAB13 (ITGB3); PAK3; CAPN3; CAPN10; ITGA4; ITGA10; ITGAM; ITGB4; PAK4; CAPN5; CAPN11; ITGA5; ITGA11; ITGAV; ITGB5; PAK6; CAPN6; ITGA6; ITGA2B; ITGAX; ITGB6

Members (101): ITGA4, CAPN9, ILK, PTK2, ITGB3, ITGAE, SOS1, ZYX, RAP1A, ITGAM, CRK, ITGA7, MIR34C, ITGB7, MYPN, CAPN5, ITGAD, SEPP1, ROCK1, ITGAV, ITGA3, VCL, RAPGEF1, ITGA2B, CAPN6, RAC2, PXN, PAK6, MAP2K1, BCAR1, ITGB4, ITGB8, PDPK1, CAPN3, SRC, DOCK1, VAV3, BRAF, CAV2, ITGAL, ARAF, CAPN11, CAPN10, ITGAX, ITGA1, FYN, MAPK10, CSK, CAV3, RHO, HRAS, MAPK7, CAV1, ITGB6, MAPK6, SHC1, ITGB1, CAPN2, AKT3, MAP2K2, PIK3R2, ITGA9, TNS1, CAPN7, ITGA5, ITGA10, RAF1, VAV2, CDC42, MAP2K5, CAPNS1, ITGB2, PAK2, MAP2K3, MAPK1, SORBS1, RAP1B, MAP2K6, PAK3, ITGA2, AKT2, CAPN1, RAC1, ROCK2, GIT2, VASP, ITGA6, PAK1, AKT1, GRB2, ITGB5, ITGA8, ITGA11, ARHGEF7, MYLK2, PAK4, MAPK4, MAPK12, RAC3, TLN1, SHC3

Linked pathways: Phosphatidylinositol signaling system
Diagram labels: C3G; p130 Cas; ITGA; ECM; F-actin; PI3K; Integrin alpha; Integrin beta; CAPN; PAK
Notes on components:
- CAPN9: CAPN9; calpain 9 (nCL-4) [EC:3.4.22.17
- ILK: ILK; integrin-linked kinase [EC:2.7.1.-]
- PTK2: PTK2; PTK2 protein tyrosine kinase 2 [EC:2.7.1.112
- SOS1: SOS1; son of sevenless homolog 1 (Drosophila)
- RAP1A: RAP1A; RAP1A member of RAS oncogene family
- CRK: CRK; v-crk sarcoma virus CT10 oncogene homolog (avian
- CAPN5: CAPN5; calpain
- SEPP1: SEPP1; selenoprotein P plasma
- ROCK1: ROCK1; Rho-associated coiled-coil containing protein kinase
- VCL: VCL; vinculin
- RAPGEF1: GRF2; guanine nucleotide-releasing factor 2 (specific for crk proto-oncogene
- CAPN6: CAPN6; calpain 6 [EC:3.4.22.17]
- RAC2: RAC2; ras-related C3 botulinum toxin substrate 2 (rho family small GTP binding protein Rac2)
- PXN: PXN; paxillin
- PAK6: PAK6; p21(CDKN1A)-activated kinase
- MAP2K1: MAP2K1; mitogen-activated protein kinase kinase 1 [EC:2.7.1.-]
- BCAR1: BCAR1; breast cancer anti-estrogen resistance 1
- PDPK1: PDPK1; 3-phosphoinositide dependent protein kinase-1 [EC:2.7.1.37]
- CAPN3: CAPN3; calpain 3 (p94) [EC:3.4.22.17]
- SRC: SRC; v-src sarcoma (Schmidt-Ruppin A-2) viral oncogene homolog (avian) [EC:2.7.1.112]
- DOCK1: DOCK1; dedicator of cyto-kinesis
- VAV3: VAV3; vav 3 oncogene
- BRAF: BRAF; v-raf murine sarcoma viral oncogene homolog B1 [EC:2.7.1.-]
- CAV2: CAV2; caveolin 2
- ARAF: ARAF1; v-raf murine sarcoma 3611 viral oncogene homolog 1 [EC:2.7.1.-]
- CAPN11: CAPN11; calpain 11 [EC:3.4.22.17]
- CAPN10: CAPN10; calpain 10 [EC:3.4.22.17
- FYN: FYN; FYN oncogene related to SRC FGR YES [EC:2.7.1.112]
- CSK: CSK; c-src tyrosine kinase [EC:2.7.1.112]
- CAV3: CAV3; caveolin 3
- RHO: RHO; rhodopsin (opsin 2 rod pigment) (retinitis pigmentosa 4 autosomal dominant)
- MAPK7: MAPK7; mitogen-activated protein kinase 7 [EC:2.7.1.-
- CAV1: CAV1; caveolin 1 caveolae protein 22kD
- MAPK6: MAPK6; mitogen-activated protein kinase 6 [EC:2.7.1.-]
- SHC1: SHC1; SHC (Src homology 2 domain containing) transforming protein 1
- CAPN2: CAPN2; calpain 2 (m/II) large subunit [EC:3.4.22.17]
- AKT3: AKT3; v-akt murine thymoma viral oncogene homolog 3 (protein kinase B gamma) [EC:2.7.1.-]
- MAP2K2: MAP2K2; mitogen-activated protein kinase kinase 2 [EC:2.7.1.-]
- PIK3R2: PIK3R2; phosphoinositide-3-kinase regulatory subunit polypeptide 2 (p85 beta)
- CAPN7: CAPN7; calpain 7 [EC:3.4.22.17
- RAF1: RAF1; v-raf-1 murine leukemia viral oncogene homolog 1 [EC:2.7.1.-]
- VAV2: VAV2; vav 2 oncogene
- CDC42: CDC42; cell division cycle 42 (GTP binding protein 25kD)
- MAP2K5: MAP2K5; mitogen-activated protein kinase kinase 5 [EC:2.7.1.-]
- CAPNS1: CAPNS1; calpain small subunit 1 [EC:3.4.22.17]
- PAK2: PAK2; p21 (CDKN1A)-activated kinase 2 [EC:2.7.1.-]
- MAP2K3: MAP2K3; mitogen-activated protein kinase kinase 3 [EC:2.7.1.-]
- MAPK1: MAPK1; mitogen-activated protein kinase 1 [EC:2.7.1.-]
- SORBS1: SH3D5; SH3-domain protein 5 (ponsin
- RAP1B: RAP1B; RAP1B member of RAS oncogene family
- MAP2K6: MAP2K6; mitogen-activated protein kinase kinase 6 [EC:2.7.1.-
- PAK3: PAK3; p21 (CDKN1A)-activated kinase 3 [EC:2.7.1.-]
- AKT2: AKT2; v-akt murine thymoma viral oncogene homolog 2 [EC:2.7.1.-]
- CAPN1: CAPN1; calpain 1 (mu/I) large subunit [EC:3.4.22.17]
- RAC1: RAC1; ras-related C3 botulinum toxin substrate 1 (rho family small GTP binding protein Rac1)
- ROCK2: ROCK2; Rho-associated coiled-coil containing protein kinase
- GIT2: GIT2; G protein-coupled receptor kinase-interactor 2
- VASP: VASP; vasodilator-stimulated phosphoprotein
- PAK1: PAK1; p21/Cdc42/Rac1-activated kinase 1 (STE20 homolog yeast) [EC:2.7.1.-]
- AKT1: AKT1; v-akt murine thymoma viral oncogene homolog 1 [EC:2.7.1.-]
- GRB2: GRB2; growth factor receptor-bound protein 2
- ARHGEF7: ARHGEF7; Rho guanine nucleotide exchange factor (GEF) 7
- MYLK2: MYLK2; myosin light chain kinase 2 skeletal muscle [EC:2.7.1.117
- PAK4: PAK4; p21(CDKN1A)-activated kinase 4 [EC:2.7.1.-]
- MAPK4: MAPK4; mitogen-activated protein kinase 4 [EC:2.7.1.-]
- MAPK12: MAPK12; mitogen-activated protein kinase 12 [EC:2.7.1.-]
- RAC3: RAC3; ras-related C3 botulinum toxin substrate 3 (rho family small GTP binding protein Rac3)
- TLN1: TLN1; talin 1
- SHC3: SHC3; neuronal Sh
References:
- Hermeking H (2010) The miR-34 family in cancer and apoptosis. Cell Death Differ. PMID 19461653
- Sepulveda JL et al. (2005) Assembly and signaling of adhesion complexes. Curr Top Dev Biol. PMID 16125000